Glycine, serine, alanine, and threonine metabolism in Streptococcus parauberis KRS 02109
Subsystem of AGORA2 Streptococcus parauberis KRS 02109, a genome-scale metabolic model of Streptococcus parauberis KRS 02109, version 2.01. It holds 13 reactions and 15 genes.

- L-aspartate + ATP => 4-Phospho-L-aspartate + ADP in the cytosol. aspartate kinase, irreversible, encoded by 1207544.3.1211.peg.
- L-Aspartate 4-semialdehyde + NADP+ + phosphate <=> 4-Phospho-L-aspartate + H+ + NADPH in the cytosol. aspartate-semialdehyde dehydrogenase (EC 1.2.1.11), encoded by 1207544.3.716_2.peg.
- Choline + NAD+ => betaine aldehyde + H+ + NADH in the cytosol. choline dehydrogenase (EC 1.1.1.-, 1.1.1.1), encoded by SPJ2_RS07290 or SPJ2_RS04155 or SPJ2_RS06950.
- S-Aminomethyldihydrolipoylprotein + 5,6,7,8-Tetrahydrofolate => Dihydrolipolprotein + 5,10-Methylenetetrahydrofolate + Ammonium in the cytosol. glycine cleavage complex (EC 2.1.2.10), encoded by SPJ2_RS07365 or WP_003107467.1.
- Dihydrolipolprotein + NAD+ => H+ + Lipoylprotein + NADH in the cytosol. glycine-cleavage complex (EC 1.8.1.4), encoded by WP_003106921.1.
- L-serine + 5,6,7,8-Tetrahydrofolate <=> Glycine + H2O + 5,10-Methylenetetrahydrofolate in the cytosol. Glycine Hydroxymethyltransferase, Reversible (EC 2.1.2.1), encoded by 1207544.3.627.peg.
- L-homoserine + NAD+ <=> L-Aspartate 4-semialdehyde + H+ + NADH in the cytosol. homoserine dehydrogenase (NADH) (EC 1.1.1.3), encoded by 1207544.3.564.peg.
- L-homoserine + NADP+ <=> L-Aspartate 4-semialdehyde + H+ + NADPH in the cytosol. homoserine dehydrogenase (NADPH) (EC 1.1.1.3), encoded by 1207544.3.564.peg.
- ATP + L-homoserine => ADP + H+ + O-phosphonato-L-homoserine(2-) in the cytosol. homoserine kinase (EC 2.7.1.39), encoded by 1207544.3.565_6.peg.
- H2O + O-phosphonato-L-homoserine(2-) => phosphate + L-threonine in the cytosol. Threonine Synthase (EC 4.2.3.1), encoded by 1207544.3.1478.peg.
- 3-Phospho-D-glycerate + NAD+ <=> 3-phosphonatooxypyruvate(3-) + H+ + NADH in the cytosol. 3-Phospho-D-glycerateNAD+ 2-oxidoreductase (EC 1.1.1.95), encoded by 1207544.3.91.peg.
- 3-phosphonatooxypyruvate(3-) + L-glutamate => 2-Oxoglutarate + O-Phospho-L-serine in the cytosol. Phosphoserine Transaminase (EC 2.6.1.52), encoded by 1207544.3.89_2.peg.
- H2O + O-Phospho-L-serine => phosphate + L-serine in the cytosol. Phosphoserine Phosphatase (L-Serine) (EC 3.1.3.3), encoded by 1207544.3.311_4.peg.

Genes: 1207544.3.716_2.peg, 1207544.3.1211.peg, SPJ2_RS07290, SPJ2_RS04155, SPJ2_RS06950, SPJ2_RS07365, WP_003107467.1, WP_003106921.1, 1207544.3.627.peg, 1207544.3.564.peg, 1207544.3.565_6.peg, 1207544.3.91.peg, 1207544.3.89_2.peg, 1207544.3.311_4.peg, 1207544.3.1478.peg